# Sulfur relay system - Paracoccus stylophorae
KEGG pathway pstl04122
Organism: Paracoccus stylophorae (Prokaryotes > Bacteria > Alphaproteobacteria > Paracoccus)
The steps and any description are KEGG's general ones. This genome's genes are matched to them by orthology.
Class: Genetic Information Processing > Folding, sorting and degradation

Ubiquitin and ubiquitin-like proteins (Ubls) are signalling messengers that control many cellular functions, such as cell proliferation, apoptosis, and DNA repair. It is suggested that Ub-protein modification evolved from prokaryotic sulfurtransfer systems. Molybdenum cofactor (Moco) and thiamin are sulfur-containing cofactors whose biosynthesis includes a key sulfur transfer step that uses unique sulfur carrier proteins, MoaD and ThiS. Ubiquitin, MoaD, and ThiS are all structurally related proteins whose C-termini are activated through adenylation by homologous E1-like enzymes. s2T biosynthesis may share similar chemistry with Moco and thiamin synthesis. In Saccharomyces cerevisiae, Urm1 and Uba4 function as part of a ubl protein conjugation system, though they have sequence homology to bacterial sulfur-transfer enzymes and the ability to function in sulfur transfer.

## Interactions and regulation (reference wiring, genes placed by orthology)
- JHW45_05070 [iscS] activates sseA.
- JHW45_05070 [iscS] activates JHW45_02505 [tusA].
- moaD activates JHW45_16060 [MOCS2B].

## Genes
- JHW45_05070: cysteine desulfurase [K04487; EC 2.8.1.7]
- sseA (JHW45_14100): 3-mercaptopyruvate sulfurtransferase [K01011; EC 2.8.1.1, 2.8.1.2]
- JHW45_02505: sulfurtransferase TusA family protein [K04085; EC 2.8.1.-]
- mnmA (JHW45_05790): tRNA 2-thiouridine(34) synthase MnmA [K00566; EC 2.8.1.13]
- JHW45_16060: molybdenum cofactor biosynthesis protein MoaE [K03635; EC 2.8.1.12]
- moaA (JHW45_09405): GTP 3',8-cyclase MoaA [K03639; EC 4.1.99.22]
- moaD (JHW45_16055): molybdopterin converting factor subunit 1 [K03636]
- moaC (JHW45_13170): cyclic pyranopterin monophosphate synthase MoaC [K03637; EC 4.6.1.17]
- mog (JHW45_14645): molybdopterin adenylyltransferase [K03831; EC 2.7.7.75]
- thiS (JHW45_15705): sulfur carrier protein ThiS [K03154]
